Pathway: glypican signaling pathway
Species: Canis lupus familiaris
Database: Rat Genome Database Pathway Ontology annotations
Description: Glypicans are heparan sulfate proteoglycans represented by six families in mammals. They impact on a number of signaling pathways; the effect on signaling can be either inhibitory or stimulatory, depending on the context. They also appear to integrate directional cues important for neuronal migration, axon guidance and synapse formation.
Identifier: PW:0000658
Parent terms: is a proteoglycan signaling pathway
Evidence codes: ISO sequence orthology

Genes annotated directly: ISO from PID (36):
- LYN (LYN proto-oncogene, Src family tyrosine kinase)
- FGFR1 (fibroblast growth factor receptor 1)
- GPC2 (glypican 2)
- LAMA1 (laminin subunit alpha 1)
- FURIN (furin, paired basic amino acid cleaving enzyme)
- SHH (sonic hedgehog signaling molecule)
- NRG1 (neuregulin 1)
- HCK (HCK proto-oncogene, Src family tyrosine kinase)
- TGFB2 (transforming growth factor beta 2)
- MDK (midkine)
- BMP4 (bone morphogenetic protein 4)
- LCK (LCK proto-oncogene, Src family tyrosine kinase)
- FYN (FYN proto-oncogene, Src family tyrosine kinase)
- PTCH1 (patched 1)
- GPC1 (glypican 1)
- BLK (BLK proto-oncogene, Src family tyrosine kinase)
- B9D2 (B9 domain containing 2)
- TGFBR2 (transforming growth factor beta receptor 2)
- MAPK9 (mitogen-activated protein kinase 9)
- SRC (SRC proto-oncogene, non-receptor tyrosine kinase)
- FLT1 (fms related receptor tyrosine kinase 1)
- PRNP (prion protein)
- APP (amyloid beta precursor protein)
- CRIPTO (cripto, EGF-CFC family member)
- TGFB3 (transforming growth factor beta 3)
- SMAD2 (SMAD family member 2)
- FGF7 (fibroblast growth factor 7)
- TGFBR1 (transforming growth factor beta receptor 1)
- MAPK8 (mitogen-activated protein kinase 8)
- FGR (FGR proto-oncogene, Src family tyrosine kinase)
- FGF2 (fibroblast growth factor 2)
- YES1 (YES proto-oncogene 1, Src family tyrosine kinase)
- SLIT2 (slit guidance ligand 2)
- VEGFA (vascular endothelial growth factor A)
- GPC3 (glypican 3)
- SERPINC1 (serpin family C member 1)
